UMP biosynthesis via salvage pathway in Prunus yedoensis var. nudiflora

Class: Pyrimidine metabolism. Proteins placed by automatic annotation (unreviewed entries).

Sub-pathway: UMP from uridine
Step 1 of 1: uridine/cytidine kinase (EC 2.7.1.48). Genes: Pyn_32286 (A0A314Z753), Pyn_03333 (A0A315AG65)
  uridine + ATP = UMP + ADP + H(+) [RHEA:16825]
  cytidine + ATP = CMP + ADP + H(+) [RHEA:24674]
Step 1 of 1: uridine/cytidine kinase (EC 2.7.1.48). Genes: Pyn_24153 (A0A314URG3), Pyn_37580 (A0A314YK51), Pyn_16918 (A0A314ZSB6)
  cytidine + ATP = CMP + ADP + H(+) [RHEA:24674]
  uridine + ATP = UMP + ADP + H(+) [RHEA:16825]

Not placed at a step:
Other members. Genes: Pyn_37961 (A0A314YFD7)
